# Protein biosynthesis > ribosome biogenesis > small ribosomal subunit (SSU) > SSU processome > pre-40S ribosomal subunit nuclear assembly > assembly factor (UTP2/NOP14)

Organism: Carpinus fangiana
Source: MapMan bin assignment (PLAZA 5.0)

Genes assigned to this bin (2):
- Cfa022757
- Cfa008853

Identifier: 17.1.3.2.1.6
Parent bin: Protein biosynthesis > ribosome biogenesis > small ribosomal subunit (SSU) > SSU processome > pre-40S ribosomal subunit nuclear assembly
